# Secondary metabolism > phenolics > flavonoid biosynthesis > polyketide/acetate pathway > hydroxyacyl-CoA dehydrogenase (HCD)

Organism: Oryza alta
Source: MapMan bin assignment (PLAZA 5.0)

Genes assigned to this bin (2):
- GWHGAZTO006377
- GWHGAZTO058715

Identifier: 9.2.2.1.2
Parent bin: Secondary metabolism > phenolics > flavonoid biosynthesis > polyketide/acetate pathway
